Organism: Haloferax profundi. Proteins placed by automatic annotation (unreviewed entries).

Sub-pathway: L-histidine from 5-phospho-alpha-D-ribose 1-diphosphate
Step 1 of 9: ATP phosphoribosyltransferase (EC 2.4.2.17). Genes: hisG (AUR66_10475, A0A0W1SSP4)
  1-(5-phospho-beta-D-ribosyl)-ATP + diphosphate = 5-phospho-alpha-D-ribose 1-diphosphate + ATP [RHEA:18473]
Step 2 of 9: phosphoribosyl-ATP diphosphatase (EC 3.6.1.31). Genes: hisE (AUR66_09290, A0A0W1STG6)
  1-(5-phospho-beta-D-ribosyl)-ATP + H2O = 1-(5-phospho-beta-D-ribosyl)-5'-AMP + diphosphate + H(+) [RHEA:22828]
Step 3 of 9: phosphoribosyl-AMP cyclohydrolase (EC 3.5.4.19). Genes: hisI (AUR66_17765, A0A0W1S2D3)
  1-(5-phospho-beta-D-ribosyl)-5'-AMP + H2O = 1-(5-phospho-beta-D-ribosyl)-5-[(5-phospho-beta-D-ribosylamino)methylideneamino]imidazole-4-carboxamide [RHEA:20049]
Step 4 of 9: 1-(5-phosphoribosyl)-5-[(5-phosphoribosylamino)methylideneamino]imidazole-4-carboxamide isomerase (EC 5.3.1.16). Genes: hisA (AUR66_17780, A0A0W1S2U1)
  1-(5-phospho-beta-D-ribosyl)-5-[(5-phospho-beta-D-ribosylamino)methylideneamino]imidazole-4-carboxamide = 5-[(5-phospho-1-deoxy-D-ribulos-1-ylimino)methylamino]-1-(5-phospho-beta-D-ribosyl)imidazole-4-carboxamide [RHEA:15469]
Step 5 of 9: imidazole glycerol-phosphate synthase (EC 4.3.2.10). Genes: hisF (AUR66_02885, A0A0W1RSC6)
  5-[(5-phospho-1-deoxy-D-ribulos-1-ylimino)methylamino]-1-(5-phospho-beta-D-ribosyl)imidazole-4-carboxamide + L-glutamine = D-erythro-1-(imidazol-4-yl)glycerol 3-phosphate + 5-amino-1-(5-phospho-beta-D-ribosyl)imidazole-4-carboxamide + L-glutamate + H(+) [RHEA:24793]
Step 5 of 9: imidazole glycerol-phosphate synthase (EC 4.3.2.10); glutaminase (EC 3.5.1.2). Genes: hisH (AUR66_09230, A0A0W1STI8)
  5-[(5-phospho-1-deoxy-D-ribulos-1-ylimino)methylamino]-1-(5-phospho-beta-D-ribosyl)imidazole-4-carboxamide + L-glutamine = D-erythro-1-(imidazol-4-yl)glycerol 3-phosphate + 5-amino-1-(5-phospho-beta-D-ribosyl)imidazole-4-carboxamide + L-glutamate + H(+) [RHEA:24793]
  L-glutamine + H2O = L-glutamate + NH4(+) [RHEA:15889]
Step 6 of 9: imidazoleglycerol-phosphate dehydratase (EC 4.2.1.19). Genes: hisB (AUR66_17805, A0A0W1S2M3)
  D-erythro-1-(imidazol-4-yl)glycerol 3-phosphate = 3-(imidazol-4-yl)-2-oxopropyl phosphate + H2O [RHEA:11040]
Step 7 of 9: histidinol-phosphate transaminase (EC 2.6.1.9). Genes: hisC (AUR66_04290, A0A0W1R4K2)
  L-histidinol phosphate + 2-oxoglutarate = 3-(imidazol-4-yl)-2-oxopropyl phosphate + L-glutamate [RHEA:23744]
Step 9 of 9: histidinol dehydrogenase (EC 1.1.1.23). Genes: hisD (AUR66_13575, A0A0W1SMT3)
  L-histidinol + 2 NAD(+) + H2O = L-histidine + 2 NADH + 3 H(+) [RHEA:20641]

Pathway: L-histidine biosynthesis (amino-acid biosynthesis) in Haloferax profundi.
